Cellular respiration > oxidative phosphorylation > ATP synthase complex > peripheral MF1 subcomplex > subunit delta/OSCP
Schrenkiella parvula, MapMan bin assignment (PLAZA 5.0)

Identifier: 2.4.6.2.4
Parent bin: Cellular respiration > oxidative phosphorylation > ATP synthase complex > peripheral MF1 subcomplex

Genes assigned to this bin (1):
- Sp6g30570
